# Cell cycle organisation > organelle division > mitochondrion and peroxisome division

Organism: Musa acuminata
Source: MapMan bin assignment (PLAZA 5.0)

Cell cycle organisation > organelle division > mitochondrion and peroxisome division > dynamin-like protein (DRP3) (2):
Ma08_g08490, Ma10_g29060

Cell cycle organisation > organelle division > mitochondrion and peroxisome division > DRP3-recruiting factor (FIS1) (1):
Ma05_g07900

Cell cycle organisation > organelle division > mitochondrion and peroxisome division > mitochondrial fission factor (NETWORK/ELM1) (1):
Ma02_g08690

Cell cycle organisation > organelle division > mitochondrion and peroxisome division > peroxisomal fission factor (PEX11) (4):
Ma04_g19840, Ma04_g23690, Ma08_g10240, Ma11_g19430

Cell cycle organisation > organelle division > mitochondrion and peroxisome division > PEX11-repression factor (FHA3) (1):
Ma11_g19170

Identifier: 13.6.2
Parent bin: Cell cycle organisation > organelle division
Child terms with annotated genes: Cell cycle organisation > organelle division > mitochondrion and peroxisome division > dynamin-like protein (DRP3) (2); Cell cycle organisation > organelle division > mitochondrion and peroxisome division > DRP3-recruiting factor (FIS1) (1); Cell cycle organisation > organelle division > mitochondrion and peroxisome division > mitochondrial fission factor (NETWORK/ELM1) (1); Cell cycle organisation > organelle division > mitochondrion and peroxisome division > peroxisomal fission factor (PEX11) (4); Cell cycle organisation > organelle division > mitochondrion and peroxisome division > PEX11-repression factor (FHA3) (1)
